Pathway: Protein export - Virgibacillus sp. 6R
KEGG pathway vig03060
Organism: Virgibacillus sp. 6R (Prokaryotes > Bacteria > Bacilli > Virgibacillus)
Genes are placed on KEGG's reference pathway by orthology. The organism may not use every step.
Class: Genetic Information Processing > Folding, sorting and degradation

[Genes]
- BKP57_11460: preprotein translocase subunit SecY [K03076]
- BKP57_11285: preprotein translocase subunit SecE [K03073]
- BKP57_17975: preprotein translocase subunit SecG [K03075]
- BKP57_01480: protein translocase subunit SecDF [K12257]
- BKP57_01505: preprotein translocase subunit YajC [K03210]
- BKP57_10480: OxaA precursor [K03217]
- BKP57_13020: OxaA precursor [K03217]
- BKP57_17540: preprotein translocase subunit SecA [K03070; EC 7.4.2.8]
- BKP57_19780: signal recognition particle protein [K03106; EC 3.6.5.4]
- ffs (BKP57_10835): signal recognition particle sRNA large type [K01983]
- BKP57_19770: signal recognition particle-docking protein FtsY [K03110]
- BKP57_18990: arsenic-transporting ATPase [K01551; EC 7.3.2.7, 7.3.-.-]
- BKP57_14590: Sec-independent protein translocase TatA [K03116]
- BKP57_21020: Sec-independent protein translocase TatA [K03116]
- tatA (BKP57_21025): Sec-independent protein translocase TatA [K03116]
- BKP57_21015: twin arginine-targeting protein translocase TatC [K03118]
- BKP57_03765: signal peptidase I [K03100; EC 3.4.21.89]
- BKP57_19075: signal peptidase I [K03100; EC 3.4.21.89]
- BKP57_19815: signal peptidase I [K03100; EC 3.4.21.89]
- BKP57_19535: signal peptidase II [K03101; EC 3.4.23.36]
- BKP57_17410: signal peptidase I [K13280; EC 3.4.21.89]
